# LOC107432330 targets

Organism: Ziziphus jujuba
Source: PlantRegMap
Method: promoter motif matches that lie in conserved elements or pass the FunTFBS conservation filter

Targets with a functional binding site (FunTFBS) (48):
LOC107405725, LOC107407024, LOC107415957, LOC107434727, LOC107406002, LOC107421885, LOC107405514, LOC107423611, LOC107404043, LOC107417203, LOC107421307, LOC107418312, LOC107432804, LOC107422739, LOC107404839, LOC107406865, LOC107405736, LOC107422054, LOC107430029, LOC107429711, LOC107413354, LOC107421943, LOC107413767, LOC107413299, LOC107431397,
LOC107423901, LOC107419431, LOC107410227, LOC107435672, LOC107429266, LOC107405202, LOC107413765, LOC107407022, LOC107422301, LOC107417132, LOC107404894, LOC107424472, LOC107416805, LOC107403913, LOC107408582, LOC107425380, LOC107410413, LOC107421311, LOC107426832, LOC107421184, LOC107425739, LOC107403556, LOC107414359

Targets with a motif in a conserved element (148):
LOC107426087, LOC107419846, TRNAR-CCG, LOC107408148, LOC107416520, LOC107424416, LOC107414510, LOC107430625, LOC107432629, LOC107425160, LOC107425306, LOC107405089, LOC107430641, LOC107430336, LOC107423863, LOC107407746, LOC107424211, LOC107408607, LOC107429489, LOC107420039, LOC107405323, TRNAR-ACG, LOC107403530, LOC107416811, LOC107429133,
LOC107412186, LOC107426218, LOC107423789, LOC107431371, LOC107428950, LOC107421245, LOC107413101, LOC107414994, LOC107415387, LOC107415462, LOC107413216, LOC107410535, LOC107430532, LOC107430049, LOC107411998, LOC107431960, LOC107422796, LOC107430338, LOC107432193, LOC107432484, LOC107431808, LOC107424716, LOC107430374, LOC107424715, LOC107425751,
LOC107434276, LOC107417013, LOC107427866, LOC107407076, LOC107415222, LOC107431855, LOC107426414, LOC107419103, LOC107412566, TRNAQ-UUG, LOC107403993, LOC107428262, LOC107432485, LOC107411587, LOC107424944, LOC107427312, LOC107431389, LOC107406343, LOC107412141, LOC107419211, LOC107414075, LOC107416418, LOC107422499, LOC107407081, LOC107423166,
LOC107428018, LOC107429153, LOC107435297, LOC107423378, LOC107409892, LOC107412254, LOC107422350, LOC107432650, LOC107434120, LOC107404204, LOC107413757, LOC107418866, LOC107423909, LOC107427888, LOC107404457, LOC107421852, LOC107418579, LOC107423936, LOC107425189, LOC107421360, LOC107434658, LOC107421051, LOC107428058, LOC107433405, LOC107420498,
LOC107423841, LOC107423990, LOC107428698, LOC107433997, LOC107407253, LOC107415075, LOC107425879, LOC107420948, LOC107431816, LOC107412735, LOC107433051, LOC107428370, LOC107403596, LOC107426165, LOC107428356, LOC107422302, LOC107427320, LOC107431480, LOC107431847, LOC107429636, LOC107421668, LOC107415459, LOC107432563, LOC107417519, LOC107431532,
LOC107411565, LOC107415958, LOC107412117, LOC107413514, LOC107429078, LOC107420484, LOC107421351, LOC107427209, LOC107431726, LOC107413172, LOC107418527, LOC107418020, LOC107426956, LOC107435373, LOC107414910, LOC107432475, LOC107431447, LOC107410811, LOC107419699, LOC107432376, LOC107405073, LOC107421371, LOC107415360

Product: zinc finger CCCH domain-containing protein 14
